One subsystem of EMBL GEMs Spongiibacter tropicus DSM 19543, a genome-scale metabolic model of Spongiibacter tropicus DSM 19543: 3 reactions and 3 genes.
The model file names no subsystems; reactions are grouped by the subsystem or pathway that their identifiers have in BiGG, VMH, KEGG or MetaCyc, so a group may be only a fragment of its pathway.

- Reduced FMN + O2 + Taurine => Aminoacetaldehyde + FMN + H+ + H2O + Sulfite in the cytosol. FMNH2 dependent monooxygenase, encoded by G411_RS0107945.
- 5 H+ + 3 NADPH + Sulfite => 3 H2O + Hydrogen sulfide + 3 NADP+ in the cytosol. Sulfite reductase (NADPH2) (EC 1.8.1.2), encoded by G411_RS0100515 and G411_RS0104975.
- 3 H2O + 3 NADP+ + Methanethiol <=> 4 H+ + Methanesulfonate + 3 NADPH in the cytosol. Metanesulfonate reductase  NADPH2 (EC 1.8.2.2), no gene assigned.

Genes: G411_RS0107945, G411_RS0100515, G411_RS0104975

Subsystem: Sulfur metabolism